Organism: Bacteroides xylanisolvens XB1A
Category: Metabolite Pathway / Metabolic
Propagated by homology from SMP0121353

## Summary
Fatty acid oxidation is also known as beta-oxidation. Fatty acids are an important energy source because they are anhydrous and can be reduced. Fatty acids are good sources of energy as they yield more energy than carbohydrates. The fatty acid oxidation pathway degrades fatty acids into acetyl-CoA under anaerobic and aerobic conditions. Enzymes of this pathway can process short and long chain fatty acids. The first step in the pathway is the conversion of acyl-CoA to enoyl-CoA. The pathway continues in a cycle, each turn removing two carbon atoms from the input acyl-CoA to produce acetyl-CoA. Each turn also produces NADH.

## Reactions among these elements
1. Stearoyl-CoA + Hydrogen Ion + an oxidized electron-transfer flavoprotein  => Reduced electron-transfer flavoprotein + (2E)-Octadecenoyl-CoA

## Proteins
3-oxoacyl-[acyl-carrier-protein] synthase 2

## Genes in the diagram
menB, BXY_19310, BXY_26570, BXY_09500

## Compounds and other labels in the diagram
(2E)-Octadecenoyl-CoA; 3-hydroxyoctadecanoyl-CoA; 3-Oxooctadecanoyl-CoA; Acetyl-CoA; Acyl-CoA; Adenosine monophosphate; Adenosine triphosphate; an oxidized electron-transfer flavoprotein ; Coenzyme A; Fatty acid; Hydrogen Ion; NAD; NADH; Protein; Reduced electron-transfer flavoprotein; Stearic acid; Stearoyl-CoA; Water

Pathway: Fatty Acid Oxidation (Steareate) (SMP0375315)